Organism: Paracoccus sphaerophysae. Proteins placed by automatic annotation (unreviewed entries).

Sub-pathway: chorismate from D-erythrose 4-phosphate and phosphoenolpyruvate
Step 2 of 7: 3-dehydroquinate synthase (EC 4.2.3.4). Genes: aroB (IC63_05995, A0A099FDD6)
  7-phospho-2-dehydro-3-deoxy-D-arabino-heptonate = 3-dehydroquinate + phosphate [RHEA:21968]
Step 3 of 7: 3-dehydroquinate dehydratase (EC 4.2.1.10). Genes: aroQ (IC63_17215, A0A099ETZ8)
  3-dehydroquinate = 3-dehydroshikimate + H2O [RHEA:21096]
Step 4 of 7: shikimate dehydrogenase (NADP(+)) (EC 1.1.1.25). Genes: aroE (IC63_01550, A0A099FFG6)
  shikimate + NADP(+) = 3-dehydroshikimate + NADPH + H(+) [RHEA:17737]
Step 5 of 7: shikimate kinase (EC 2.7.1.71). Genes: aroK (IC63_06000, A0A099FDU4)
  shikimate + ATP = 3-phosphoshikimate + ADP + H(+) [RHEA:13121]
Step 6 of 7: 3-phosphoshikimate 1-carboxyvinyltransferase (EC 2.5.1.19). Genes: aroA (IC63_02890, A0A099FFL4)
  3-phosphoshikimate + phosphoenolpyruvate = 5-O-(1-carboxyvinyl)-3-phosphoshikimate + phosphate [RHEA:21256]
Step 7 of 7: chorismate synthase (EC 4.2.3.5). Genes: IC63_05695 (A0A099FC36)
  5-O-(1-carboxyvinyl)-3-phosphoshikimate = chorismate + phosphate [RHEA:21020]

Pathway: chorismate biosynthesis (metabolic intermediate biosynthesis) in Paracoccus sphaerophysae.
